RNA processing > pre-mRNA splicing > U2-type-intron-specific major spliceosome > U2 small nuclear ribonucleoprotein particle (snRNP) > pre-mRNA splicing factor (SFPS/DRT111)
Chlamydomonas reinhardtii, MapMan bin assignment (PLAZA 5.0)

Identifier: 16.2.1.2.8
Parent bin: RNA processing > pre-mRNA splicing > U2-type-intron-specific major spliceosome > U2 small nuclear ribonucleoprotein particle (snRNP)

Genes assigned to this bin (1):
- CHLRE_11g467591v5 (uncharacterized protein)
